Organism: Flagellimonas oceani. Proteins placed by automatic annotation (unreviewed entries).

Member: 6-carboxytetrahydropterin synthase (EC 4.1.2.50). Genes: GVT53_01785 (A0A6G7IYQ3), GVT53_13895 (A0A6G7J4C5)
  7,8-dihydroneopterin 3'-triphosphate + H2O = 6-carboxy-5,6,7,8-tetrahydropterin + triphosphate + acetaldehyde + 2 H(+) [RHEA:27966]
Member: 7-carboxy-7-deazaguanine synthase (EC 4.3.99.3). Genes: queE (GVT53_13315, A0A6G7J501)
  6-carboxy-5,6,7,8-tetrahydropterin + H(+) = 7-carboxy-7-carbaguanine + NH4(+) [RHEA:27974]

Pathway: 7-cyano-7-deazaguanine biosynthesis (purine metabolism) in Flagellimonas oceani.
